A KEGG organism pathway
Organism: Candidatus Filomicrobium marinum Y (Prokaryotes > Bacteria > Alphaproteobacteria > Filomicrobium)
Derived from the reference map by orthology, which does not show that the pathway is active here.

## Reaction sequence 1
1) Pyruvate => (S)-2-Acetolactate. (S)-2-Acetolactate + CO2 <=> 2 Pyruvate (R00226, EC 2.2.1.6). Catalysed by acetolactate synthase I/II/III large subunit: ilvI (BN1229_v1_2883); acetolactate synthase I/III small subunit: ilvH (BN1229_v1_2886).
2) (S)-2-Acetolactate <=> 3-Hydroxy-3-methyl-2-oxobutanoic acid (R05071, EC 1.1.1.86). Catalysed by ketol-acid reductoisomerase: ilvC (BN1229_v1_3305).
3) 3-Hydroxy-3-methyl-2-oxobutanoic acid <=> (R)-2,3-Dihydroxy-3-methylbutanoate. (R)-2,3-Dihydroxy-3-methylbutanoate + NADP+ <=> 3-Hydroxy-3-methyl-2-oxobutanoic acid + NADPH + H+ (R04440, EC 1.1.1.86). Catalysed by ketol-acid reductoisomerase: ilvC.
Alternative to steps 2-3: (S)-2-Acetolactate => (R)-2,3-Dihydroxy-3-methylbutanoate. (R)-2,3-Dihydroxy-3-methylbutanoate + NADP+ <=> (S)-2-Acetolactate + NADPH + H+ (R04439, EC 1.1.1.86). Catalysed by ketol-acid reductoisomerase: ilvC.
4) (R)-2,3-Dihydroxy-3-methylbutanoate => 3-Methyl-2-oxobutanoic acid. (R)-2,3-Dihydroxy-3-methylbutanoate <=> 3-Methyl-2-oxobutanoic acid + H2O (R04441, EC 4.2.1.9). Catalysed by dihydroxy-acid dehydratase: ilvD (BN1229_v1_2595).
5) 3-Methyl-2-oxobutanoic acid => L-Valine. L-Valine + 2-Oxoglutarate <=> 3-Methyl-2-oxobutanoic acid + L-Glutamate (R01214, EC 2.6.1.42). Catalysed by branched-chain amino acid aminotransferase: ilvE (BN1229_v1_2450).
6) New starting compound: 2-Oxobutanoate => (S)-2-Aceto-2-hydroxybutanoate. Pyruvate + 2-Oxobutanoate <=> (S)-2-Aceto-2-hydroxybutanoate + CO2 (R08648, EC 2.2.1.6). Catalysed by acetolactate synthase I/II/III large subunit: ilvI; acetolactate synthase I/III small subunit: ilvH.
7) (S)-2-Aceto-2-hydroxybutanoate <=> (R)-3-Hydroxy-3-methyl-2-oxopentanoate (R05069, EC 1.1.1.86). Catalysed by ketol-acid reductoisomerase: ilvC.
8) (R)-3-Hydroxy-3-methyl-2-oxopentanoate <=> (R)-2,3-Dihydroxy-3-methylpentanoate. (R)-2,3-Dihydroxy-3-methylpentanoate + NADP+ <=> (R)-3-Hydroxy-3-methyl-2-oxopentanoate + NADPH + H+ (R05068, EC 1.1.1.86). Catalysed by ketol-acid reductoisomerase: ilvC.
9) (R)-2,3-Dihydroxy-3-methylpentanoate => (S)-3-Methyl-2-oxopentanoic acid. (R)-2,3-Dihydroxy-3-methylpentanoate <=> (S)-3-Methyl-2-oxopentanoic acid + H2O (R05070, EC 4.2.1.9). Catalysed by dihydroxy-acid dehydratase: ilvD.
10) (S)-3-Methyl-2-oxopentanoic acid => L-Isoleucine. L-Isoleucine + 2-Oxoglutarate <=> (S)-3-Methyl-2-oxopentanoic acid + L-Glutamate (R02199, EC 2.6.1.42). Catalysed by branched-chain amino acid aminotransferase: ilvE.

## Reaction sequence 2
1) 3-Methyl-2-oxobutanoic acid + Acetyl-CoA => alpha-Isopropylmalate. alpha-Isopropylmalate + CoA <=> Acetyl-CoA + 3-Methyl-2-oxobutanoic acid + H2O (R01213, EC 2.3.3.13). Catalysed by 2-isopropylmalate synthase: BN1229_v1_2871, leuA (BN1229_v1_3299).
2) alpha-Isopropylmalate <=> (2R,3S)-3-Isopropylmalate. alpha-Isopropylmalate <=> 2-Isopropylmaleate + H2O (R03968, EC 4.2.1.33). Catalysed by 3-isopropylmalate/(R)-2-methylmalate dehydratase large subunit: leuC (BN1229_v1_0916), leuC (BN1229_v1_3524); 3-isopropylmalate/(R)-2-methylmalate dehydratase small subunit: leuD (BN1229_v1_0912), leuD (BN1229_v1_3523). Then: (2R,3S)-3-Isopropylmalate <=> 2-Isopropylmaleate + H2O (R04001, EC 4.2.1.33). Catalysed by 3-isopropylmalate/(R)-2-methylmalate dehydratase large subunit: leuC; 3-isopropylmalate/(R)-2-methylmalate dehydratase small subunit: leuD.
3) (2R,3S)-3-Isopropylmalate => 4-Methyl-2-oxopentanoate. (2R,3S)-3-Isopropylmalate + NAD+ <=> (2S)-2-Isopropyl-3-oxosuccinate + NADH + H+ (R04426, EC 1.1.1.85). Catalysed by 3-isopropylmalate dehydrogenase: leuB (BN1229_v1_0891). Then: 4-Methyl-2-oxopentanoate + CO2 <=> (2S)-2-Isopropyl-3-oxosuccinate (R01652). Non-enzymatic.

## Reaction sequence 3 (genes listed for only part of it)
1) Pyruvate => (R)-2-Methylmalate. Reaction R07399. No gene is listed for this step.
2) (R)-2-Methylmalate => 2-Methylmaleate. (R)-2-Methylmalate <=> 2-Methylmaleate + H2O (R03896, EC 4.2.1.35). Catalysed by 3-isopropylmalate/(R)-2-methylmalate dehydratase large subunit: leuC; 3-isopropylmalate/(R)-2-methylmalate dehydratase small subunit: leuD.
3) 2-Methylmaleate => D-erythro-3-Methylmalate. 2-Methylmaleate + H2O <=> D-erythro-3-Methylmalate (R03898, EC 4.2.1.35). Catalysed by 3-isopropylmalate/(R)-2-methylmalate dehydratase large subunit: leuC; 3-isopropylmalate/(R)-2-methylmalate dehydratase small subunit: leuD.
4) D-erythro-3-Methylmalate => 2-Oxobutanoate. 2-Oxobutanoate + CO2 + NADH + H+ <=> D-erythro-3-Methylmalate + NAD+ (R00994, EC 1.1.1.85). Catalysed by 3-isopropylmalate dehydrogenase: leuB.

## Further reactions
L-Threonine => 2-Oxobutanoate. L-Threonine <=> 2-Oxobutanoate + Ammonia (R00996, EC 4.3.1.19). Catalysed by threonine dehydratase: BN1229_v1_3325.
L-Leucine <=> 4-Methyl-2-oxopentanoate. L-Leucine + 2-Oxoglutarate <=> 4-Methyl-2-oxopentanoate + L-Glutamate (R01090, EC 2.6.1.42). Catalysed by branched-chain amino acid aminotransferase: ilvE.

## Compounds on the reference map, across all species
Pyruvate; Acetyl-CoA; 2-Oxobutanoate; L-Leucine; 3-Methyl-2-oxobutanoic acid; L-Valine; L-Threonine; 4-Methyl-2-oxopentanoate; L-Isoleucine; (S)-3-Methyl-2-oxopentanoic acid; 2-Methylmaleate; alpha-Isopropylmalate; (R)-2-Methylmalate; 2-Isopropylmaleate; 3-Hydroxy-3-methyl-2-oxobutanoic acid; (2S)-2-Isopropyl-3-oxosuccinate; (R)-2,3-Dihydroxy-3-methylbutanoate; (2R,3S)-3-Isopropylmalate; (S)-2-Aceto-2-hydroxybutanoate; (R)-2,3-Dihydroxy-3-methylpentanoate; (S)-2-Acetolactate; D-erythro-3-Methylmalate; (R)-3-Hydroxy-3-methyl-2-oxopentanoate

Name of this pathway: Valine, leucine and isoleucine biosynthesis - Candidatus Filomicrobium marinum Y
KEGG pathway fiy00290
Class: Metabolism > Amino acid metabolism

## Modules complete in this genome
Valine/isoleucine biosynthesis, pyruvate => valine / 2-oxobutanoate => isoleucine (M00019)
Isoleucine biosynthesis, threonine => 2-oxobutanoate => isoleucine (M00570)
Leucine biosynthesis, 2-oxoisovalerate => 2-oxoisocaproate (M00432)

## Related pathways
Glycine, serine and threonine metabolism; Valine, leucine and isoleucine degradation; Pyruvate metabolism
